Organism: Kalanchoe fedtschenkoi
Source: KfedtschenkoiCyc enzyme list, placed on PMN pathways by enzyme name (computationally predicted pathway/genome database)

Steps:
1. H+ + pyruvate => acetaldehyde + CO2 (EC 4.1.1.1)
   enzyme: pyruvate decarboxylase, encoded by Kaladp0067s0074
2. acetaldehyde + NADH + H+ <=> ethanol + NAD+ (EC 1.1.1.1)
   enzyme: alcohol dehydrogenase, encoded by Kaladp0053s0479, Kaladp0101s0199, Kaladp0016s0122, Kaladp0084s0072, Kaladp0055s0546, Kaladp0671s0002, Kaladp0040s0677, Kaladp0082s0081, Kaladp0024s0665, Kaladp0059s0241, Kaladp0001s0029, Kaladp0001s0030, Kaladp0001s0031, Kaladp0598s0001, Kaladp0058s0232

Genes (16): Kaladp0067s0074, Kaladp0053s0479, Kaladp0101s0199, Kaladp0016s0122, Kaladp0084s0072, Kaladp0055s0546, Kaladp0671s0002, Kaladp0040s0677, Kaladp0082s0081, Kaladp0024s0665, Kaladp0059s0241, Kaladp0001s0029, Kaladp0001s0030, Kaladp0001s0031, Kaladp0598s0001, Kaladp0058s0232

This is the pathway pyruvate fermentation to ethanol II

Identifier: PWY-5486
Synonyms: pyruvic acid fermentation to ethanol II
Pathway class: Pyruvate Fermentation to Ethanol
Linked pathways: pyruvate -> chitin deacetylation
Evidence in the reference record: computational

Summary (from the reference record of this pathway):
Plants need to be able to survive under low oxygen conditions, for example, during flooding. In order to be able to maintain glycolysis under these conditions, they need to regenerate NAD+ through fermentation. There is evidence for the presence of the two enzymes required for the conversion of pyruvate to ethanol via an acetaldehyde intermediate in Arabidopsis [PMID 12857811]. In general, this is a common natural pathway that is also used for the generation of alcoholic beverages and breads. The enzyme pyruvate decarboxylase (PDC) catalyzes the key step of this pathway. This enzyme is common in higher plants and fungi, but is rare in prokaryotes, and completely absent in animals[PMID 9655927]. The only prokaryotes in which PDC activity has been confirmed (as of 2007) are Zymomonas mobilis, Sarcina ventriculi, Clostridium botulinum, Acetobacter species and Erwinia amylovora. While the pathway in mostly known for its occurence in yeast, it is also common in higher plants upon conditions of oxygen deprivation caused by flooding (see sucrose degradation II (sucrose synthase)). General Background This pathway describes a fermentation of pyruvate to ethanol, a common natural pathway that is also used for the generation of alcoholic beverages and breads. The enzyme ENZRXN-12106 (PDC) catalyzes the key step of this pathway. This enzyme is common in higher plants and fungi, but is rare in prokaryotes, and completely absent in animals [PMID 9655927]. The only prokaryotes in which PDC activity has been confirmed (as of 2007) are Zymomonas mobilis, Clostridium ventriculi, Clostridium botulinum, Acetobacter species and Erwinia amylovora. While the pathway in mostly known for its occurence in yeast, it is also common in higher plants upon conditions of oxygen deprivation caused by flooding (see sucrose degradation II (sucrose synthase)).
